Regulon: augustus_masked-scaffold00362-abinit-gene-0.10 targets (part 15 of 21)
Species: Castanea mollissima
Database: PlantRegMap

Genes with the motif in their promoter, continued:
maker-scaffold02881-augustus-gene-0.25, maker-scaffold02881-augustus-gene-0.26, maker-scaffold02883-augustus-gene-0.24, maker-scaffold02883-augustus-gene-0.26, maker-scaffold02890-augustus-gene-0.17, maker-scaffold02891-augustus-gene-0.32, maker-scaffold02891-snap-gene-0.35, maker-scaffold02895-augustus-gene-0.24, maker-scaffold02895-snap-gene-0.28, maker-scaffold02896-snap-gene-0.29, maker-scaffold02896-snap-gene-0.32, maker-scaffold02898-snap-gene-0.30, maker-scaffold02900-augustus-gene-0.20, maker-scaffold02906-snap-gene-0.10, maker-scaffold02907-augustus-gene-0.28, maker-scaffold02908-augustus-gene-0.23, maker-scaffold02908-augustus-gene-0.24, maker-scaffold02908-augustus-gene-0.25, maker-scaffold02912-augustus-gene-0.20, maker-scaffold02912-augustus-gene-0.22, maker-scaffold02913-snap-gene-0.25, maker-scaffold02914-augustus-gene-0.14, maker-scaffold02914-snap-gene-0.17, maker-scaffold02915-augustus-gene-0.27, maker-scaffold02925-augustus-gene-0.16,
maker-scaffold02926-augustus-gene-0.23, maker-scaffold02926-snap-gene-0.28, maker-scaffold02930-augustus-gene-0.12, maker-scaffold02930-snap-gene-0.13, maker-scaffold02931-augustus-gene-0.19, maker-scaffold02932-snap-gene-0.18, maker-scaffold02933-augustus-gene-0.13, maker-scaffold02933-snap-gene-0.14, maker-scaffold02934-augustus-gene-0.36, maker-scaffold02934-augustus-gene-0.38, maker-scaffold02940-augustus-gene-0.16, maker-scaffold02941-snap-gene-0.19, maker-scaffold02941-snap-gene-0.20, maker-scaffold02942-augustus-gene-0.21, maker-scaffold02950-augustus-gene-0.25, maker-scaffold02950-snap-gene-0.29, maker-scaffold02951-augustus-gene-0.24, maker-scaffold02951-augustus-gene-0.25, maker-scaffold02959-augustus-gene-0.14, maker-scaffold02961-snap-gene-0.26, maker-scaffold02961-snap-gene-0.27, maker-scaffold02962-augustus-gene-0.22, maker-scaffold02975-augustus-gene-0.24, maker-scaffold02976-augustus-gene-0.15, maker-scaffold02976-snap-gene-0.18,
maker-scaffold02976-snap-gene-0.20, maker-scaffold02976-snap-gene-0.21, maker-scaffold02977-augustus-gene-0.30, maker-scaffold02978-augustus-gene-0.25, maker-scaffold02978-augustus-gene-0.26, maker-scaffold02979-augustus-gene-0.29, maker-scaffold02981-augustus-gene-0.21, maker-scaffold02981-snap-gene-0.26, maker-scaffold02981-snap-gene-0.27, maker-scaffold02981-snap-gene-0.28, maker-scaffold02983-snap-gene-0.20, maker-scaffold02989-augustus-gene-0.23, maker-scaffold02991-snap-gene-0.30, maker-scaffold02993-snap-gene-0.21, maker-scaffold02993-snap-gene-0.23, maker-scaffold02994-augustus-gene-0.10, maker-scaffold02994-augustus-gene-0.11, maker-scaffold02996-augustus-gene-0.18, maker-scaffold03000-augustus-gene-0.22, maker-scaffold03006-snap-gene-0.32, maker-scaffold03007-snap-gene-0.23, maker-scaffold03009-augustus-gene-0.11, maker-scaffold03012-snap-gene-0.26, maker-scaffold03015-snap-gene-0.25, maker-scaffold03016-augustus-gene-0.16,
maker-scaffold03017-snap-gene-0.18, maker-scaffold03021-snap-gene-0.30, maker-scaffold03023-snap-gene-0.14, maker-scaffold03025-augustus-gene-0.15, maker-scaffold03029-augustus-gene-0.33, maker-scaffold03031-snap-gene-0.22, maker-scaffold03032-augustus-gene-0.24, maker-scaffold03038-augustus-gene-0.18, maker-scaffold03038-augustus-gene-0.19, maker-scaffold03039-snap-gene-0.31, maker-scaffold03040-snap-gene-0.20, maker-scaffold03041-augustus-gene-0.30, maker-scaffold03042-augustus-gene-0.20, maker-scaffold03046-snap-gene-0.16, maker-scaffold03046-snap-gene-0.18, maker-scaffold03051-snap-gene-0.19, maker-scaffold03056-snap-gene-0.15, maker-scaffold03059-augustus-gene-0.22, maker-scaffold03061-augustus-gene-0.18, maker-scaffold03062-augustus-gene-0.26, maker-scaffold03063-snap-gene-0.19, maker-scaffold03064-augustus-gene-0.22, maker-scaffold03065-augustus-gene-0.18, maker-scaffold03073-snap-gene-0.22, maker-scaffold03075-augustus-gene-0.21,
maker-scaffold03080-augustus-gene-0.17, maker-scaffold03080-augustus-gene-0.18, maker-scaffold03081-snap-gene-0.18, maker-scaffold03088-snap-gene-0.21, maker-scaffold03092-augustus-gene-0.21, maker-scaffold03094-augustus-gene-0.12, maker-scaffold03097-augustus-gene-0.27, maker-scaffold03099-augustus-gene-0.24, maker-scaffold03101-snap-gene-0.26, maker-scaffold03101-snap-gene-0.27, maker-scaffold03102-augustus-gene-0.19, maker-scaffold03102-snap-gene-0.20, maker-scaffold03107-augustus-gene-0.19, maker-scaffold03107-augustus-gene-0.20, maker-scaffold03112-augustus-gene-0.12, maker-scaffold03113-augustus-gene-0.13, maker-scaffold03113-augustus-gene-0.17, maker-scaffold03114-snap-gene-0.15, maker-scaffold03120-snap-gene-0.33, maker-scaffold03122-snap-gene-0.21, maker-scaffold03124-augustus-gene-0.14, maker-scaffold03124-snap-gene-0.16, maker-scaffold03128-snap-gene-0.16, maker-scaffold03129-augustus-gene-0.14, maker-scaffold03132-augustus-gene-0.16,
maker-scaffold03134-snap-gene-0.14, maker-scaffold03136-snap-gene-0.29, maker-scaffold03138-snap-gene-0.16, maker-scaffold03140-snap-gene-0.11, maker-scaffold03142-snap-gene-0.20, maker-scaffold03144-snap-gene-0.35, maker-scaffold03145-snap-gene-0.19, maker-scaffold03149-augustus-gene-0.22, maker-scaffold03150-snap-gene-0.23, maker-scaffold03157-augustus-gene-0.18, maker-scaffold03159-augustus-gene-0.19, maker-scaffold03159-snap-gene-0.20, maker-scaffold03160-augustus-gene-0.22, maker-scaffold03162-snap-gene-0.26, maker-scaffold03163-snap-gene-0.18, maker-scaffold03167-augustus-gene-0.16, maker-scaffold03170-augustus-gene-0.21, maker-scaffold03171-augustus-gene-0.19, maker-scaffold03171-augustus-gene-0.22, maker-scaffold03171-snap-gene-0.24, maker-scaffold03172-augustus-gene-0.20, maker-scaffold03174-snap-gene-0.31, maker-scaffold03176-augustus-gene-0.12, maker-scaffold03178-augustus-gene-0.15, maker-scaffold03180-augustus-gene-0.12,
maker-scaffold03181-augustus-gene-0.22, maker-scaffold03181-snap-gene-0.23, maker-scaffold03187-augustus-gene-0.15, maker-scaffold03187-snap-gene-0.16, maker-scaffold03188-augustus-gene-0.17, maker-scaffold03188-augustus-gene-0.18, maker-scaffold03188-snap-gene-0.19, maker-scaffold03190-augustus-gene-0.16, maker-scaffold03191-augustus-gene-0.19, maker-scaffold03191-snap-gene-0.20, maker-scaffold03194-snap-gene-0.28, maker-scaffold03199-augustus-gene-0.20, maker-scaffold03199-augustus-gene-0.21, maker-scaffold03201-augustus-gene-0.24, maker-scaffold03202-snap-gene-0.25, maker-scaffold03203-snap-gene-0.20, maker-scaffold03204-snap-gene-0.17, maker-scaffold03205-augustus-gene-0.23, maker-scaffold03209-augustus-gene-0.19, maker-scaffold03210-augustus-gene-0.20, maker-scaffold03213-snap-gene-0.19, maker-scaffold03214-snap-gene-0.21, maker-scaffold03218-augustus-gene-0.21, maker-scaffold03218-snap-gene-0.22, maker-scaffold03220-snap-gene-0.29,
maker-scaffold03221-augustus-gene-0.7, maker-scaffold03223-augustus-gene-0.18, maker-scaffold03223-snap-gene-0.19, maker-scaffold03224-snap-gene-0.17, maker-scaffold03225-augustus-gene-0.17, maker-scaffold03228-snap-gene-0.26, maker-scaffold03228-snap-gene-0.29, maker-scaffold03230-snap-gene-0.28, maker-scaffold03231-augustus-gene-0.20, maker-scaffold03233-augustus-gene-0.21, maker-scaffold03235-augustus-gene-0.27, maker-scaffold03238-augustus-gene-0.10, maker-scaffold03240-snap-gene-0.26, maker-scaffold03241-augustus-gene-0.17, maker-scaffold03241-augustus-gene-0.18, maker-scaffold03241-augustus-gene-0.19, maker-scaffold03242-augustus-gene-0.12, maker-scaffold03244-augustus-gene-0.18, maker-scaffold03246-augustus-gene-0.17, maker-scaffold03246-snap-gene-0.19, maker-scaffold03252-augustus-gene-0.22, maker-scaffold03253-snap-gene-0.20, maker-scaffold03255-augustus-gene-0.17, maker-scaffold03259-augustus-gene-0.38, maker-scaffold03260-augustus-gene-0.21,
maker-scaffold03265-augustus-gene-0.25, maker-scaffold03267-augustus-gene-0.16, maker-scaffold03267-augustus-gene-0.17, maker-scaffold03267-snap-gene-0.19, maker-scaffold03275-augustus-gene-0.15, maker-scaffold03277-augustus-gene-0.21, maker-scaffold03281-augustus-gene-0.22, maker-scaffold03281-augustus-gene-0.23, maker-scaffold03281-augustus-gene-0.25, maker-scaffold03281-snap-gene-0.26, maker-scaffold03281-snap-gene-0.28, maker-scaffold03282-augustus-gene-0.25, maker-scaffold03282-snap-gene-0.27, maker-scaffold03282-snap-gene-0.29, maker-scaffold03286-augustus-gene-0.17, maker-scaffold03287-augustus-gene-0.18, maker-scaffold03288-augustus-gene-0.10, maker-scaffold03289-augustus-gene-0.33, maker-scaffold03290-snap-gene-0.24, maker-scaffold03292-snap-gene-0.15, maker-scaffold03293-augustus-gene-0.20, maker-scaffold03296-snap-gene-0.18, maker-scaffold03298-augustus-gene-0.20, maker-scaffold03299-augustus-gene-0.25, maker-scaffold03299-snap-gene-0.26,
maker-scaffold03300-snap-gene-0.26, maker-scaffold03301-snap-gene-0.25, maker-scaffold03311-snap-gene-0.22, maker-scaffold03312-snap-gene-0.16, maker-scaffold03313-snap-gene-0.22, maker-scaffold03319-augustus-gene-0.18, maker-scaffold03322-snap-gene-0.31, maker-scaffold03323-snap-gene-0.26, maker-scaffold03324-augustus-gene-0.18, maker-scaffold03324-augustus-gene-0.20, maker-scaffold03329-snap-gene-0.18, maker-scaffold03330-snap-gene-0.23, maker-scaffold03333-augustus-gene-0.10, maker-scaffold03337-augustus-gene-0.14, maker-scaffold03338-augustus-gene-0.16, maker-scaffold03338-snap-gene-0.20, maker-scaffold03338-snap-gene-0.21, maker-scaffold03340-augustus-gene-0.23, maker-scaffold03344-augustus-gene-0.17, maker-scaffold03350-augustus-gene-0.19, maker-scaffold03350-snap-gene-0.23, maker-scaffold03351-augustus-gene-0.25, maker-scaffold03353-augustus-gene-0.14, maker-scaffold03354-snap-gene-0.28, maker-scaffold03354-snap-gene-0.29,
maker-scaffold03357-snap-gene-0.19, maker-scaffold03358-snap-gene-0.5, maker-scaffold03359-augustus-gene-0.17, maker-scaffold03360-augustus-gene-0.13, maker-scaffold03362-snap-gene-0.16, maker-scaffold03363-augustus-gene-0.12, maker-scaffold03365-augustus-gene-0.21, maker-scaffold03366-augustus-gene-0.13, maker-scaffold03367-snap-gene-0.13, maker-scaffold03368-augustus-gene-0.14, maker-scaffold03368-augustus-gene-0.16, maker-scaffold03372-augustus-gene-0.28, maker-scaffold03372-snap-gene-0.29, maker-scaffold03374-snap-gene-0.21, maker-scaffold03374-snap-gene-0.22, maker-scaffold03374-snap-gene-0.23, maker-scaffold03375-augustus-gene-0.12, maker-scaffold03375-augustus-gene-0.14, maker-scaffold03375-snap-gene-0.19, maker-scaffold03378-augustus-gene-0.26, maker-scaffold03378-augustus-gene-0.27, maker-scaffold03380-augustus-gene-0.13, maker-scaffold03380-augustus-gene-0.14, maker-scaffold03381-augustus-gene-0.21, maker-scaffold03387-augustus-gene-0.19,
maker-scaffold03388-snap-gene-0.21, maker-scaffold03390-snap-gene-0.29, maker-scaffold03393-augustus-gene-0.21, maker-scaffold03399-augustus-gene-0.12, maker-scaffold03399-snap-gene-0.15, maker-scaffold03404-augustus-gene-0.26, maker-scaffold03404-snap-gene-0.37, maker-scaffold03405-snap-gene-0.25, maker-scaffold03406-snap-gene-0.30, maker-scaffold03406-snap-gene-0.32, maker-scaffold03407-augustus-gene-0.22, maker-scaffold03410-augustus-gene-0.21, maker-scaffold03410-augustus-gene-0.22, maker-scaffold03416-snap-gene-0.30, maker-scaffold03422-snap-gene-0.28, maker-scaffold03425-snap-gene-0.21, maker-scaffold03427-augustus-gene-0.14, maker-scaffold03427-snap-gene-0.16, maker-scaffold03428-snap-gene-0.16, maker-scaffold03429-augustus-gene-0.20, maker-scaffold03433-snap-gene-0.24, maker-scaffold03436-snap-gene-0.18, maker-scaffold03437-augustus-gene-0.25, maker-scaffold03438-augustus-gene-0.10, maker-scaffold03439-augustus-gene-0.15,
maker-scaffold03439-snap-gene-0.19, maker-scaffold03442-snap-gene-0.20, maker-scaffold03442-snap-gene-0.21, maker-scaffold03443-augustus-gene-0.17, maker-scaffold03443-augustus-gene-0.18, maker-scaffold03443-augustus-gene-0.19, maker-scaffold03445-augustus-gene-0.21, maker-scaffold03451-snap-gene-0.15, maker-scaffold03453-snap-gene-0.15, maker-scaffold03453-snap-gene-0.16, maker-scaffold03460-augustus-gene-0.23, maker-scaffold03461-augustus-gene-0.5, maker-scaffold03462-augustus-gene-0.15, maker-scaffold03463-augustus-gene-0.17, maker-scaffold03463-snap-gene-0.18, maker-scaffold03465-augustus-gene-0.15, maker-scaffold03466-augustus-gene-0.15, maker-scaffold03466-snap-gene-0.16, maker-scaffold03467-augustus-gene-0.18, maker-scaffold03471-augustus-gene-0.15, maker-scaffold03471-augustus-gene-0.17, maker-scaffold03472-augustus-gene-0.14, maker-scaffold03473-snap-gene-0.22, maker-scaffold03474-augustus-gene-0.16, maker-scaffold03478-augustus-gene-0.16,
maker-scaffold03480-snap-gene-0.20, maker-scaffold03482-augustus-gene-0.13, maker-scaffold03483-snap-gene-0.23, maker-scaffold03483-snap-gene-0.24, maker-scaffold03487-augustus-gene-0.16, maker-scaffold03488-snap-gene-0.25, maker-scaffold03489-snap-gene-0.27, maker-scaffold03491-augustus-gene-0.25, maker-scaffold03491-augustus-gene-0.26, maker-scaffold03491-snap-gene-0.27, maker-scaffold03493-snap-gene-0.17, maker-scaffold03494-augustus-gene-0.15, maker-scaffold03497-augustus-gene-0.24, maker-scaffold03500-augustus-gene-0.21, maker-scaffold03500-augustus-gene-0.23, maker-scaffold03500-snap-gene-0.25, maker-scaffold03502-augustus-gene-0.28, maker-scaffold03504-snap-gene-0.30, maker-scaffold03507-snap-gene-0.27, maker-scaffold03509-augustus-gene-0.22, maker-scaffold03509-augustus-gene-0.23, maker-scaffold03511-augustus-gene-0.17, maker-scaffold03513-augustus-gene-0.14, maker-scaffold03516-augustus-gene-0.19, maker-scaffold03517-augustus-gene-0.23,
maker-scaffold03517-augustus-gene-0.24, maker-scaffold03519-augustus-gene-0.17, maker-scaffold03524-augustus-gene-0.25, maker-scaffold03524-snap-gene-0.27, maker-scaffold03526-augustus-gene-0.20, maker-scaffold03527-augustus-gene-0.20, maker-scaffold03527-snap-gene-0.23, maker-scaffold03528-augustus-gene-0.14, maker-scaffold03529-augustus-gene-0.15, maker-scaffold03532-snap-gene-0.19, maker-scaffold03532-snap-gene-0.21, maker-scaffold03535-snap-gene-0.27, maker-scaffold03535-snap-gene-0.29, maker-scaffold03536-augustus-gene-0.17, maker-scaffold03538-augustus-gene-0.16, maker-scaffold03538-augustus-gene-0.18, maker-scaffold03540-augustus-gene-0.13, maker-scaffold03540-snap-gene-0.17, maker-scaffold03541-snap-gene-0.20, maker-scaffold03543-augustus-gene-0.5, maker-scaffold03544-snap-gene-0.20, maker-scaffold03546-snap-gene-0.26, maker-scaffold03548-snap-gene-0.18, maker-scaffold03548-snap-gene-0.21, maker-scaffold03551-augustus-gene-0.11,
maker-scaffold03552-snap-gene-0.20, maker-scaffold03555-snap-gene-0.17, maker-scaffold03557-augustus-gene-0.19, maker-scaffold03560-augustus-gene-0.7, maker-scaffold03563-snap-gene-0.29, maker-scaffold03564-augustus-gene-0.15, maker-scaffold03566-snap-gene-0.12, maker-scaffold03568-augustus-gene-0.13, maker-scaffold03575-augustus-gene-0.20, maker-scaffold03576-snap-gene-0.15, maker-scaffold03578-snap-gene-0.18, maker-scaffold03579-augustus-gene-0.17, maker-scaffold03579-snap-gene-0.20, maker-scaffold03580-augustus-gene-0.25, maker-scaffold03580-snap-gene-0.26, maker-scaffold03581-augustus-gene-0.15, maker-scaffold03581-augustus-gene-0.16, maker-scaffold03581-augustus-gene-0.17, maker-scaffold03581-augustus-gene-0.18, maker-scaffold03582-augustus-gene-0.13, maker-scaffold03582-augustus-gene-0.14, maker-scaffold03583-augustus-gene-0.25, maker-scaffold03585-augustus-gene-0.24, maker-scaffold03587-augustus-gene-0.15, maker-scaffold03591-snap-gene-0.14,
maker-scaffold03592-snap-gene-0.25, maker-scaffold03594-augustus-gene-0.15, maker-scaffold03595-snap-gene-0.28, maker-scaffold03597-augustus-gene-0.9, maker-scaffold03602-snap-gene-0.18, maker-scaffold03602-snap-gene-0.19, maker-scaffold03603-snap-gene-0.25, maker-scaffold03609-augustus-gene-0.14, maker-scaffold03610-snap-gene-0.20, maker-scaffold03611-augustus-gene-0.15, maker-scaffold03617-augustus-gene-0.14, maker-scaffold03618-augustus-gene-0.16, maker-scaffold03619-augustus-gene-0.21, maker-scaffold03619-snap-gene-0.25, maker-scaffold03620-augustus-gene-0.11, maker-scaffold03620-snap-gene-0.17, maker-scaffold03622-snap-gene-0.28, maker-scaffold03624-augustus-gene-0.16, maker-scaffold03626-augustus-gene-0.22, maker-scaffold03626-augustus-gene-0.24, maker-scaffold03627-augustus-gene-0.13, maker-scaffold03627-snap-gene-0.18, maker-scaffold03629-augustus-gene-0.15, maker-scaffold03630-augustus-gene-0.11, maker-scaffold03631-augustus-gene-0.8,
maker-scaffold03637-snap-gene-0.15, maker-scaffold03639-augustus-gene-0.18, maker-scaffold03639-snap-gene-0.21, maker-scaffold03642-snap-gene-0.14, maker-scaffold03643-augustus-gene-0.20, maker-scaffold03643-augustus-gene-0.22, maker-scaffold03644-augustus-gene-0.20, maker-scaffold03644-augustus-gene-0.21, maker-scaffold03647-augustus-gene-0.25, maker-scaffold03648-augustus-gene-0.15, maker-scaffold03649-augustus-gene-0.17, maker-scaffold03649-augustus-gene-0.18, maker-scaffold03652-augustus-gene-0.17, maker-scaffold03652-snap-gene-0.20, maker-scaffold03653-augustus-gene-0.8, maker-scaffold03654-augustus-gene-0.9, maker-scaffold03657-augustus-gene-0.16, maker-scaffold03659-augustus-gene-0.18, maker-scaffold03661-augustus-gene-0.24, maker-scaffold03662-snap-gene-0.18, maker-scaffold03662-snap-gene-0.19, maker-scaffold03663-augustus-gene-0.20, maker-scaffold03664-snap-gene-0.20, maker-scaffold03666-augustus-gene-0.15, maker-scaffold03666-snap-gene-0.17,
maker-scaffold03667-snap-gene-0.17, maker-scaffold03668-snap-gene-0.11, maker-scaffold03669-augustus-gene-0.21, maker-scaffold03672-snap-gene-0.24, maker-scaffold03679-snap-gene-0.21, maker-scaffold03681-snap-gene-0.19, maker-scaffold03683-augustus-gene-0.24, maker-scaffold03683-snap-gene-0.28, maker-scaffold03684-snap-gene-0.18, maker-scaffold03688-snap-gene-0.20, maker-scaffold03692-augustus-gene-0.7, maker-scaffold03693-augustus-gene-0.12, maker-scaffold03696-snap-gene-0.19, maker-scaffold03698-augustus-gene-0.14, maker-scaffold03698-snap-gene-0.16, maker-scaffold03699-augustus-gene-0.9, maker-scaffold03700-snap-gene-0.23, maker-scaffold03701-snap-gene-0.13, maker-scaffold03702-augustus-gene-0.19, maker-scaffold03703-augustus-gene-0.17, maker-scaffold03707-snap-gene-0.17, maker-scaffold03709-augustus-gene-0.11, maker-scaffold03709-snap-gene-0.15, maker-scaffold03711-augustus-gene-0.13, maker-scaffold03712-snap-gene-0.20,
maker-scaffold03712-snap-gene-0.21, maker-scaffold03713-snap-gene-0.22, maker-scaffold03715-snap-gene-0.14, maker-scaffold03715-snap-gene-0.15, maker-scaffold03718-snap-gene-0.16, maker-scaffold03720-augustus-gene-0.17, maker-scaffold03723-augustus-gene-0.12, maker-scaffold03725-augustus-gene-0.14, maker-scaffold03735-augustus-gene-0.14, maker-scaffold03738-augustus-gene-0.14, maker-scaffold03738-snap-gene-0.15, maker-scaffold03745-augustus-gene-0.27, maker-scaffold03746-augustus-gene-0.13, maker-scaffold03746-augustus-gene-0.15, maker-scaffold03749-augustus-gene-0.14, maker-scaffold03755-augustus-gene-0.18, maker-scaffold03757-snap-gene-0.29, maker-scaffold03761-snap-gene-0.21, maker-scaffold03765-augustus-gene-0.26, maker-scaffold03766-snap-gene-0.26, maker-scaffold03767-snap-gene-0.12, maker-scaffold03773-snap-gene-0.20, maker-scaffold03777-augustus-gene-0.24, maker-scaffold03778-snap-gene-0.22, maker-scaffold03781-augustus-gene-0.19,
maker-scaffold03781-snap-gene-0.21, maker-scaffold03789-augustus-gene-0.22, maker-scaffold03791-snap-gene-0.10, maker-scaffold03792-snap-gene-0.30, maker-scaffold03801-snap-gene-0.25, maker-scaffold03805-augustus-gene-0.19, maker-scaffold03806-augustus-gene-0.22, maker-scaffold03809-augustus-gene-0.15, maker-scaffold03810-augustus-gene-0.22, maker-scaffold03815-snap-gene-0.28, maker-scaffold03820-snap-gene-0.12, maker-scaffold03822-snap-gene-0.17, maker-scaffold03824-augustus-gene-0.11, maker-scaffold03824-augustus-gene-0.12, maker-scaffold03829-augustus-gene-0.8, maker-scaffold03830-augustus-gene-0.16, maker-scaffold03830-augustus-gene-0.17, maker-scaffold03831-augustus-gene-0.17, maker-scaffold03831-snap-gene-0.19, maker-scaffold03834-augustus-gene-0.13, maker-scaffold03834-snap-gene-0.16, maker-scaffold03835-augustus-gene-0.8, maker-scaffold03838-augustus-gene-0.17, maker-scaffold03840-snap-gene-0.21, maker-scaffold03843-augustus-gene-0.16,
maker-scaffold03847-augustus-gene-0.19, maker-scaffold03847-augustus-gene-0.20, maker-scaffold03850-augustus-gene-0.15, maker-scaffold03851-augustus-gene-0.22, maker-scaffold03851-augustus-gene-0.23, maker-scaffold03853-augustus-gene-0.25, maker-scaffold03853-snap-gene-0.26, maker-scaffold03859-augustus-gene-0.10, maker-scaffold03861-snap-gene-0.19, maker-scaffold03865-snap-gene-0.18, maker-scaffold03867-snap-gene-0.19, maker-scaffold03868-snap-gene-0.16, maker-scaffold03869-augustus-gene-0.30, maker-scaffold03869-snap-gene-0.32, maker-scaffold03869-snap-gene-0.33, maker-scaffold03869-snap-gene-0.36, maker-scaffold03870-augustus-gene-0.23, maker-scaffold03874-augustus-gene-0.8, maker-scaffold03880-augustus-gene-0.28, maker-scaffold03887-augustus-gene-0.19, maker-scaffold03890-augustus-gene-0.22, maker-scaffold03890-snap-gene-0.23, maker-scaffold03890-snap-gene-0.26, maker-scaffold03891-augustus-gene-0.20, maker-scaffold03894-augustus-gene-0.10,
maker-scaffold03899-augustus-gene-0.19, maker-scaffold03899-snap-gene-0.23, maker-scaffold03900-augustus-gene-0.11, maker-scaffold03901-augustus-gene-0.19, maker-scaffold03907-snap-gene-0.27, maker-scaffold03914-augustus-gene-0.13, maker-scaffold03920-augustus-gene-0.10, maker-scaffold03923-augustus-gene-0.13, maker-scaffold03923-snap-gene-0.15, maker-scaffold03923-snap-gene-0.17, maker-scaffold03927-augustus-gene-0.14, maker-scaffold03930-augustus-gene-0.12, maker-scaffold03930-augustus-gene-0.14, maker-scaffold03931-snap-gene-0.16, maker-scaffold03932-augustus-gene-0.25, maker-scaffold03935-augustus-gene-0.15, maker-scaffold03935-snap-gene-0.20, maker-scaffold03936-augustus-gene-0.15, maker-scaffold03940-augustus-gene-0.18, maker-scaffold03941-snap-gene-0.30, maker-scaffold03942-augustus-gene-0.11, maker-scaffold03944-snap-gene-0.26, maker-scaffold03945-augustus-gene-0.23, maker-scaffold03945-snap-gene-0.25, maker-scaffold03946-augustus-gene-0.15,
maker-scaffold03946-snap-gene-0.16, maker-scaffold03949-snap-gene-0.9, maker-scaffold03951-augustus-gene-0.20, maker-scaffold03952-augustus-gene-0.13, maker-scaffold03955-snap-gene-0.13, maker-scaffold03961-augustus-gene-0.20, maker-scaffold03962-augustus-gene-0.15, maker-scaffold03963-snap-gene-0.22, maker-scaffold03965-snap-gene-0.18, maker-scaffold03967-snap-gene-0.20, maker-scaffold03968-snap-gene-0.17, maker-scaffold03971-augustus-gene-0.14, maker-scaffold03975-augustus-gene-0.20, maker-scaffold03975-snap-gene-0.23, maker-scaffold03976-augustus-gene-0.17, maker-scaffold03977-augustus-gene-0.8, maker-scaffold03983-snap-gene-0.25, maker-scaffold03983-snap-gene-0.26, maker-scaffold03984-augustus-gene-0.27, maker-scaffold03988-snap-gene-0.28, maker-scaffold03990-snap-gene-0.20, maker-scaffold03992-snap-gene-0.6, maker-scaffold03993-snap-gene-0.23, maker-scaffold03995-augustus-gene-0.12, maker-scaffold03998-snap-gene-0.14,
maker-scaffold03998-snap-gene-0.15, maker-scaffold04000-augustus-gene-0.17, maker-scaffold04000-snap-gene-0.22, maker-scaffold04002-augustus-gene-0.20, maker-scaffold04002-snap-gene-0.22, maker-scaffold04005-augustus-gene-0.15, maker-scaffold04010-augustus-gene-0.14, maker-scaffold04013-augustus-gene-0.25, maker-scaffold04024-augustus-gene-0.13, maker-scaffold04025-snap-gene-0.30, maker-scaffold04026-augustus-gene-0.13, maker-scaffold04026-snap-gene-0.15, maker-scaffold04027-augustus-gene-0.14, maker-scaffold04032-augustus-gene-0.16, maker-scaffold04034-snap-gene-0.19, maker-scaffold04035-augustus-gene-0.13, maker-scaffold04035-snap-gene-0.17, maker-scaffold04035-snap-gene-0.18, maker-scaffold04039-augustus-gene-0.14, maker-scaffold04048-augustus-gene-0.14, maker-scaffold04049-augustus-gene-0.18, maker-scaffold04049-snap-gene-0.25, maker-scaffold04052-snap-gene-0.15, maker-scaffold04053-augustus-gene-0.11, maker-scaffold04054-augustus-gene-0.13,
maker-scaffold04055-augustus-gene-0.18, maker-scaffold04055-augustus-gene-0.20, maker-scaffold04058-augustus-gene-0.21, maker-scaffold04060-snap-gene-0.16, maker-scaffold04061-augustus-gene-0.8, maker-scaffold04062-snap-gene-0.25, maker-scaffold04062-snap-gene-0.26, maker-scaffold04070-augustus-gene-0.9, maker-scaffold04070-snap-gene-0.14, maker-scaffold04072-augustus-gene-0.14, maker-scaffold04072-augustus-gene-0.15, maker-scaffold04072-snap-gene-0.21, maker-scaffold04076-augustus-gene-0.16, maker-scaffold04076-augustus-gene-0.17, maker-scaffold04076-augustus-gene-0.19, maker-scaffold04077-snap-gene-0.6, maker-scaffold04079-snap-gene-0.21, maker-scaffold04084-augustus-gene-0.16, maker-scaffold04084-augustus-gene-0.17, maker-scaffold04094-augustus-gene-0.12, maker-scaffold04095-augustus-gene-0.12, maker-scaffold04097-augustus-gene-0.20, maker-scaffold04097-augustus-gene-0.21, maker-scaffold04097-snap-gene-0.24, maker-scaffold04098-augustus-gene-0.14,
maker-scaffold04102-augustus-gene-0.30, maker-scaffold04102-augustus-gene-0.32, maker-scaffold04103-augustus-gene-0.16, maker-scaffold04107-augustus-gene-0.9, maker-scaffold04109-augustus-gene-0.14, maker-scaffold04111-augustus-gene-0.15, maker-scaffold04113-augustus-gene-0.9, maker-scaffold04115-augustus-gene-0.28, maker-scaffold04116-snap-gene-0.29, maker-scaffold04119-augustus-gene-0.14, maker-scaffold04119-augustus-gene-0.15, maker-scaffold04119-augustus-gene-0.17, maker-scaffold04119-snap-gene-0.20, maker-scaffold04120-augustus-gene-0.22, maker-scaffold04127-augustus-gene-0.9, maker-scaffold04129-snap-gene-0.22, maker-scaffold04130-augustus-gene-0.28, maker-scaffold04131-augustus-gene-0.13, maker-scaffold04132-augustus-gene-0.10, maker-scaffold04133-snap-gene-0.18, maker-scaffold04141-augustus-gene-0.7, maker-scaffold04141-snap-gene-0.10, maker-scaffold04142-snap-gene-0.17, maker-scaffold04150-augustus-gene-0.12, maker-scaffold04153-snap-gene-0.14
